Tyrosine metabolism - Buttiauxella ferragutiae
KEGG pathway bft00350
Organism: Buttiauxella ferragutiae (Prokaryotes > Bacteria > Enterobacteria > Buttiauxella)
Projected from a reference pathway through KEGG orthologs, so not all of it need apply to this organism.
Class: Metabolism > Amino acid metabolism

Homoprotocatechuate degradation, homoprotocatechuate => 2-oxohept-3-enedioate (module M00533, complete in this genome):
1) 3,4-Dihydroxyphenylacetate <=> 2-Hydroxy-5-carboxymethylmuconate semialdehyde. 3,4-Dihydroxyphenylacetate + Oxygen <=> 2-Hydroxy-5-carboxymethylmuconate semialdehyde (R03303, EC 1.13.11.15). Catalysed by 3,4-dihydroxyphenylacetate 2,3-dioxygenase: hpaD (MNO13_13755).
2) 2-Hydroxy-5-carboxymethylmuconate semialdehyde <=> 5-Carboxymethyl-2-hydroxymuconate. 2-Hydroxy-5-carboxymethylmuconate semialdehyde + NAD+ + H2O <=> 5-Carboxymethyl-2-hydroxymuconate + NADH + H+ (R04418, EC 1.2.1.60). Catalysed by 5-carboxymethyl-2-hydroxymuconic-semialdehyde dehydrogenase: hpaE (MNO13_13760).
3) 5-Carboxymethyl-2-hydroxymuconate <=> 5-Carboxy-2-oxohept-3-enedioate (R04379, EC 5.3.3.10). Catalysed by 5-carboxymethyl-2-hydroxymuconate isomerase: MNO13_13750.
4) 5-Carboxy-2-oxohept-3-enedioate => 2-Hydroxyhepta-2,4-dienedioate. 5-Carboxy-2-oxohept-3-enedioate <=> 2-Hydroxyhepta-2,4-dienedioate + CO2 (R04380, EC 4.1.1.68). Catalysed by 5-oxopent-3-ene-1,2,5-tricarboxylate decarboxylase / 2-hydroxyhepta-2,4-diene-1,7-dioate isomerase: MNO13_13765, MNO13_13770.
5) 2-Hydroxyhepta-2,4-dienedioate <=> 2-Oxohept-3-enedioate. 2-Oxohept-3-enedioate <=> 2-Hydroxyhepta-2,4-dienedioate (R04134, EC 5.3.3.-). Catalysed by 5-oxopent-3-ene-1,2,5-tricarboxylate decarboxylase / 2-hydroxyhepta-2,4-diene-1,7-dioate isomerase: MNO13_13765, MNO13_13770.

Further reactions:
L-Tyrosine <=> 3-(4-Hydroxyphenyl)pyruvate. L-Tyrosine + 2-Oxoglutarate <=> 3-(4-Hydroxyphenyl)pyruvate + L-Glutamate (R00734, EC 2.6.1.1, 2.6.1.57, 2.6.1.9). Catalysed by aspartate aminotransferase: MNO13_16595; histidinol-phosphate aminotransferase: hisC (MNO13_08110); aromatic-amino-acid transaminase: tyrB (MNO13_22805).
3,4-Dihydroxyphenylacetaldehyde => 3,4-Dihydroxyphenylacetate. 3,4-Dihydroxyphenylacetaldehyde + NAD+ + H2O <=> 3,4-Dihydroxyphenylacetate + NADH + H+ (R03300, EC 1.2.1.39). Catalysed by phenylacetaldehyde dehydrogenase: MNO13_12445, MNO13_21135.
Tyramine => 4-Hydroxyphenylacetaldehyde. Tyramine + H2O + Oxygen <=> 4-Hydroxyphenylacetaldehyde + Ammonia + Hydrogen peroxide (R02382, EC 1.4.3.21). Catalysed by primary-amine oxidase: tynA (MNO13_12355).
4-Hydroxyphenylacetaldehyde <=> 4-Hydroxyphenylacetate. 4-Hydroxyphenylacetaldehyde + NAD+ + H2O <=> 4-Hydroxyphenylacetate + NADH + H+ (R02695, EC 1.2.1.39). Catalysed by phenylacetaldehyde dehydrogenase: MNO13_12445, MNO13_21135.
4-Hydroxyphenylacetate => 3,4-Dihydroxyphenylacetate. 4-Hydroxyphenylacetate + Oxygen + NADH + H+ <=> 3,4-Dihydroxyphenylacetate + NAD+ + H2O (R02698, EC 1.14.14.9). Catalysed by 4-hydroxyphenylacetate 3-monooxygenase: hpaB (MNO13_13700); flavin reductase (NADH): MNO13_13695.
2-Hydroxyhepta-2,4-dienedioate => 2,4-Dihydroxyhept-2-enedioate. 2-Hydroxyhepta-2,4-dienedioate + H2O <=> 2,4-Dihydroxyhept-2-enedioate (R06897, EC 4.2.1.-). Catalysed by 2-oxo-hept-3-ene-1,7-dioate hydratase: hpaH (MNO13_13745).
2,4-Dihydroxyhept-2-enedioate => Succinate semialdehyde. Succinate semialdehyde + Pyruvate <=> 2,4-Dihydroxyhept-2-enedioate (R01647, EC 4.1.2.52). Catalysed by 4-hydroxy-2-oxoheptanedioate aldolase: MNO13_09350, hpaI (MNO13_13740).
Succinate semialdehyde => Succinate. Succinate semialdehyde + NAD+ + H2O <=> Succinate + NADH + H+ (R00713, EC 1.2.1.16). Catalysed by succinate-semialdehyde dehydrogenase / glutarate-semialdehyde dehydrogenase: MNO13_02215, MNO13_11235.
Succinate semialdehyde => Succinate. Succinate semialdehyde + NADP+ + H2O <=> Succinate + NADPH + H+ (R00714, EC 1.2.1.16, 1.2.1.79). Catalysed by succinate-semialdehyde dehydrogenase / glutarate-semialdehyde dehydrogenase: MNO13_02215, MNO13_11235.
2-Oxohept-3-enedioate => 2,4-Dihydroxyhept-2-enedioate. 2-Oxohept-3-enedioate + H2O <=> 2,4-Dihydroxyhept-2-enedioate (R04132, EC 4.2.1.-). Catalysed by 2-oxo-hept-3-ene-1,7-dioate hydratase: hpaH.
Dopamine => 3,4-Dihydroxyphenylacetaldehyde. Dopamine + H2O + Oxygen <=> 3,4-Dihydroxyphenylacetaldehyde + Ammonia + Hydrogen peroxide (R04300, EC 1.4.3.21). Catalysed by primary-amine oxidase: tynA.
3-Hydroxyphenylacetate => 3,4-Dihydroxyphenylacetate. 3-Hydroxyphenylacetate + Oxygen + NADH + H+ <=> 3,4-Dihydroxyphenylacetate + NAD+ + H2O (R03299, EC 1.14.14.9). Catalysed by 4-hydroxyphenylacetate 3-monooxygenase: hpaB; flavin reductase (NADH): MNO13_13695.
3,4-Dihydroxyphenylethyleneglycol <=> 3,4-Dihydroxymandelaldehyde. 3,4-Dihydroxyphenylethyleneglycol + NAD+ <=> 3,4-Dihydroxymandelaldehyde + NADH + H+ (R04880, EC 1.1.1.1). Catalysed by S-(hydroxymethyl)glutathione dehydrogenase / alcohol dehydrogenase: MNO13_12135; acetaldehyde dehydrogenase / alcohol dehydrogenase: adhE (MNO13_14125); alcohol dehydrogenase, propanol-preferring: adhP (MNO13_04545); alcohol dehydrogenase: fucO (MNO13_01260).

Modules complete in this genome:
Homoprotocatechuate degradation, homoprotocatechuate => 2-oxohept-3-enedioate (M00533)
